Organism: Calamus simplicifolius
Source: MapMan bin assignment (PLAZA 5.0)

Genes assigned to this bin (2):
- CALSI_Maker00028462
- CALSI_Maker00023365

MapMan bin: Cellular respiration > tricarboxylic acid cycle > isocitrate dehydrogenase heterodimer > regulatory component
Identifier: 2.3.3.2
Parent bin: Cellular respiration > tricarboxylic acid cycle > isocitrate dehydrogenase heterodimer
